A KEGG organism pathway
Organism: Coxiella burnetii RSA 331 (Prokaryotes > Bacteria > other Gammaproteobacteria > Coxiella)
Genes are placed on KEGG's reference pathway by orthology. The organism may not use every step.

Reaction sequence 1
1) GTP => Formamidopyrimidine nucleoside triphosphate. GTP + H2O <=> Formamidopyrimidine nucleoside triphosphate (R00428, EC 3.5.4.16). Catalysed by GTP cyclohydrolase IA: folE (COXBURSA331_A1153).
2) Formamidopyrimidine nucleoside triphosphate => 2,5-Diaminopyrimidine nucleoside triphosphate. Formamidopyrimidine nucleoside triphosphate + H2O <=> 2,5-Diaminopyrimidine nucleoside triphosphate + Formate (R05046, EC 3.5.4.16). Catalysed by GTP cyclohydrolase IA: folE.
3) 2,5-Diaminopyrimidine nucleoside triphosphate <=> 2,5-Diamino-6-(5'-triphosphoryl-3',4'-trihydroxy-2'-oxopentyl)-amino-4-oxopyrimidine (R05048, EC 3.5.4.16). Catalysed by GTP cyclohydrolase IA: folE.
4) 2,5-Diamino-6-(5'-triphosphoryl-3',4'-trihydroxy-2'-oxopentyl)-amino-4-oxopyrimidine => 7,8-Dihydroneopterin 3'-triphosphate. 7,8-Dihydroneopterin 3'-triphosphate + H2O <=> 2,5-Diamino-6-(5'-triphosphoryl-3',4'-trihydroxy-2'-oxopentyl)-amino-4-oxopyrimidine (R04639, EC 3.5.4.16). Catalysed by GTP cyclohydrolase IA: folE.
5) 7,8-Dihydroneopterin 3'-triphosphate => 6-Carboxy-5,6,7,8-tetrahydropterin. 7,8-Dihydroneopterin 3'-triphosphate + H2O <=> 6-Carboxy-5,6,7,8-tetrahydropterin + Acetaldehyde + Triphosphate (R09959, EC 4.1.2.50). Catalysed by 6-pyruvoyltetrahydropterin/6-carboxytetrahydropterin synthase: COXBURSA331_A2086.
6) 6-Carboxy-5,6,7,8-tetrahydropterin => 7-Carboxy-7-carbaguanine. 6-Carboxy-5,6,7,8-tetrahydropterin <=> 7-Carboxy-7-carbaguanine + Ammonia (R10002, EC 4.3.99.3). Catalysed by 7-carboxy-7-deazaguanine synthase: COXBURSA331_A0178.
7) 7-Carboxy-7-carbaguanine => 7-Cyano-7-carbaguanine. 2 ATP + Ammonia + 7-Carboxy-7-carbaguanine <=> 2 AMP + 2 Diphosphate + 7-Cyano-7-carbaguanine (R09978, EC 6.3.4.20). Catalysed by 7-cyano-7-deazaguanine synthase: queC (COXBURSA331_A2202).
8) 7-Cyano-7-carbaguanine => 7-Aminomethyl-7-carbaguanine. 7-Aminomethyl-7-carbaguanine + 2 NADP+ <=> 7-Cyano-7-carbaguanine + 2 NADPH + 2 H+ (R07605, EC 1.7.1.13). Catalysed by 7-cyano-7-deazaguanine reductase: queF (COXBURSA331_A0243).

Reaction sequence 2 (genes listed for only part of it)
1) GTP => Formamidopyrimidine nucleoside triphosphate. Reaction R00428 (folE), as in step 1 of reaction sequence 1.
2) Formamidopyrimidine nucleoside triphosphate => 2,5-Diaminopyrimidine nucleoside triphosphate. Reaction R05046 (folE), as in step 2 of reaction sequence 1.
3) 2,5-Diaminopyrimidine nucleoside triphosphate => 2,5-Diamino-6-(5'-triphosphoryl-3',4'-trihydroxy-2'-oxopentyl)-amino-4-oxopyrimidine. Reaction R05048 (folE), as in step 3 of reaction sequence 1.
4) 2,5-Diamino-6-(5'-triphosphoryl-3',4'-trihydroxy-2'-oxopentyl)-amino-4-oxopyrimidine => 7,8-Dihydroneopterin 3'-triphosphate. Reaction R04639 (folE), as in step 4 of reaction sequence 1.
5) 7,8-Dihydroneopterin 3'-triphosphate => Dihydroneopterin phosphate. Reaction R04638. No gene is listed for this step.
6) Dihydroneopterin phosphate => 7,8-Dihydroneopterin. Reaction R04621. No gene is listed for this step.
7) 7,8-Dihydroneopterin => 6-(Hydroxymethyl)-7,8-dihydropterin. 7,8-Dihydroneopterin <=> Glycolaldehyde + 6-(Hydroxymethyl)-7,8-dihydropterin (R03504, EC 4.1.2.25). Catalysed by 7,8-dihydroneopterin aldolase/epimerase/oxygenase: folB (COXBURSA331_A0116).
8) 6-(Hydroxymethyl)-7,8-dihydropterin => 6-Hydroxymethyl-7,8-dihydropterin diphosphate. ATP + 6-(Hydroxymethyl)-7,8-dihydropterin <=> AMP + 6-Hydroxymethyl-7,8-dihydropterin diphosphate (R03503, EC 2.7.6.3). Catalysed by 2-amino-4-hydroxy-6-hydroxymethyldihydropteridine diphosphokinase: folK (COXBURSA331_A0391).
9) From the product of step 7: 6-(Hydroxymethyl)-7,8-dihydropterin => Dihydropteroate. 6-(Hydroxymethyl)-7,8-dihydropterin + 4-Aminobenzoate <=> Dihydropteroate + H2O (R03066, EC 2.5.1.15). Catalysed by dihydropteroate synthase: folP (COXBURSA331_A1505).
10) From the product of step 8: 6-Hydroxymethyl-7,8-dihydropterin diphosphate => Dihydropteroate. 6-Hydroxymethyl-7,8-dihydropterin diphosphate + 4-Aminobenzoate <=> Diphosphate + Dihydropteroate (R03067, EC 2.5.1.15). Catalysed by dihydropteroate synthase: folP.
11) Dihydropteroate => Dihydrofolate. ATP + Dihydropteroate + L-Glutamate <=> ADP + Orthophosphate + Dihydrofolate (R02237, EC 6.3.2.12, 6.3.2.17). Catalysed by dihydrofolate synthase / folylpolyglutamate synthase: folC (COXBURSA331_A1053).
12) Dihydrofolate <=> Tetrahydrofolate. Tetrahydrofolate + NAD+ <=> Dihydrofolate + NADH + H+ (R00936, EC 1.5.1.3). Catalysed by dihydrofolate reductase: folA (COXBURSA331_A0096). Alternatively: Tetrahydrofolate + NADP+ <=> Dihydrofolate + NADPH + H+ (R00939, EC 1.5.1.3). Catalysed by dihydrofolate reductase: folA.

Further reactions
- GTP => 2,5-Diamino-6-(5-phospho-D-ribosylamino)pyrimidin-4(3H)-one. GTP + 4 H2O <=> Formate + 2,5-Diamino-6-(5-phospho-D-ribosylamino)pyrimidin-4(3H)-one + 2 Orthophosphate (R00425, EC 3.5.4.25). Catalysed by 3,4-dihydroxy 2-butanone 4-phosphate synthase / GTP cyclohydrolase II: ribAB (COXBURSA331_A0762).
- 7,8-Dihydroneopterin 3'-triphosphate => 6-Pyruvoyltetrahydropterin. 7,8-Dihydroneopterin 3'-triphosphate <=> 6-Pyruvoyltetrahydropterin + Triphosphate (R04286, EC 4.2.3.12). Catalysed by 6-pyruvoyltetrahydropterin/6-carboxytetrahydropterin synthase: COXBURSA331_A2086.
- 7,8-Dihydroneopterin => 7,8-Dihydroxanthopterin. 7,8-Dihydroneopterin + Oxygen <=> 7,8-Dihydroxanthopterin + Formate + Glycolaldehyde (R11037, EC 1.13.11.81). Catalysed by 7,8-dihydroneopterin aldolase/epimerase/oxygenase: folB.
- 7,8-Dihydroneopterin <=> 7,8-Dihydromonapterin (R11073, EC 5.1.99.8). Catalysed by 7,8-dihydroneopterin aldolase/epimerase/oxygenase: folB.
- Dihydrofolate <=> Folate. Dihydrofolate + NAD+ <=> Folate + NADH + H+ (R02235, EC 1.5.1.3). Catalysed by dihydrofolate reductase: folA.
- Folate => Tetrahydrofolate. Tetrahydrofolate + 2 NAD+ <=> Folate + 2 NADH + 2 H+ (R00937, EC 1.5.1.3). Catalysed by dihydrofolate reductase: folA.
- Tetrahydrofolate <=> THF-L-glutamate. ATP + Tetrahydrofolate + L-Glutamate <=> ADP + Orthophosphate + THF-L-glutamate (R00942, EC 6.3.2.17). Catalysed by dihydrofolate synthase / folylpolyglutamate synthase: folC.
- Folate => Tetrahydrofolate. Tetrahydrofolate + 2 NADP+ <=> Folate + 2 NADPH + 2 H+ (R00940, EC 1.5.1.3). Catalysed by dihydrofolate reductase: folA.
- Dihydrofolate <=> Folate. Dihydrofolate + NADP+ <=> Folate + NADPH + H+ (R02236, EC 1.5.1.3). Catalysed by dihydrofolate reductase: folA.
- 7,8-Dihydrobiopterin => Tetrahydrobiopterin. Tetrahydrobiopterin + NADP+ <=> 7,8-Dihydrobiopterin + NADPH + H+ (R11765, EC 1.5.1.3). Catalysed by dihydrofolate reductase: folA.
- Chorismate => 4-Amino-4-deoxychorismate. Chorismate + L-Glutamine <=> 4-Amino-4-deoxychorismate + L-Glutamate (R01716, EC 2.6.1.85). Catalysed by para-aminobenzoate synthetase component I: pabB (COXBURSA331_A1531).
- THF-polyglutamate <=> THF-polyglutamate. ATP + THF-polyglutamate(n) + L-Glutamate <=> ADP + Orthophosphate + THF-polyglutamate(n+1) (R04241, EC 6.3.2.17). Catalysed by dihydrofolate synthase / folylpolyglutamate synthase: folC.

This pathway is Folate biosynthesis - Coxiella burnetii RSA 331.
KEGG pathway cbs00790
Class: Metabolism > Metabolism of cofactors and vitamins

Modules complete in this genome
- PreQ1 biosynthesis, GTP => 7-Aminomethyl-7-deazaguanine (M00988)
